Methylglyoxal degradation in Parendozoicomonas haliclonae

Class: Secondary metabolite metabolism. Proteins placed by automatic annotation (unreviewed entries).

Sub-pathway: (R)-lactate from methylglyoxal
Step 1 of 2: lactoylglutathione lyase (EC 4.4.1.5). Genes: gloA (EHSB41UT_03895, A0A1X7AP71)
  (R)-S-lactoylglutathione = methylglyoxal + glutathione [RHEA:19069]
Step 2 of 2: hydroxyacylglutathione hydrolase (EC 3.1.2.6). Genes: gloB_1 (EHSB41UT_03077, A0A1X7AME1)
  an S-(2-hydroxyacyl)glutathione + H2O = a 2-hydroxy carboxylate + glutathione + H(+) [RHEA:21864]
